UMP biosynthesis via de novo pathway in Novosphingobium mathurense

Class: Pyrimidine metabolism. Proteins placed by automatic annotation (unreviewed entries).

Sub-pathway: (S)-dihydroorotate from bicarbonate
Step 1 of 3: carbamoyl-phosphate synthase (glutamine-hydrolyzing) (EC 6.3.5.5); glutaminase (EC 3.5.1.2). Genes: carA (SAMN06295987_101686, A0A1U6GWG6)
  hydrogencarbonate + L-glutamine + 2 ATP + H2O = carbamoyl phosphate + L-glutamate + 2 ADP + phosphate + 2 H(+) [RHEA:18633]
  L-glutamine + H2O = L-glutamate + NH4(+) [RHEA:15889]
Step 1 of 3: carbamoyl-phosphate synthase (glutamine-hydrolyzing) (EC 6.3.5.5); carbamoyl-phosphate synthase (ammonia) (EC 6.3.4.16). Genes: carB (SAMN06295987_101687, A0A1U6GWD0)
  hydrogencarbonate + L-glutamine + 2 ATP + H2O = carbamoyl phosphate + L-glutamate + 2 ADP + phosphate + 2 H(+) [RHEA:18633]
  hydrogencarbonate + NH4(+) + 2 ATP = carbamoyl phosphate + 2 ADP + phosphate + 2 H(+) [RHEA:18029]
Step 2 of 3: aspartate carbamoyltransferase (EC 2.1.3.2). Genes: pyrB (SAMN06295987_101282, A0A1U6GSM8)
  carbamoyl phosphate + L-aspartate = N-carbamoyl-L-aspartate + phosphate + H(+) [RHEA:20013]

Sub-pathway: orotate from (S)-dihydroorotate (quinone route)
Step 1 of 1: dihydroorotate dehydrogenase (quinone) (EC 1.3.5.2). Genes: pyrD (SAMN06295987_10227, A0A1U6HB09)
  (S)-dihydroorotate + a quinone = orotate + a quinol [RHEA:30187]

Sub-pathway: UMP from orotate
Step 1 of 2: orotate phosphoribosyltransferase (EC 2.4.2.10). Genes: pyrE (SAMN06295987_106115, A0A1U6IG51)
  orotidine 5'-phosphate + diphosphate = orotate + 5-phospho-alpha-D-ribose 1-diphosphate [RHEA:10380]
Step 2 of 2: orotidine-5'-phosphate decarboxylase (EC 4.1.1.23). Genes: pyrF (SAMN06295987_1011241, A0A1U6H4U5)
  orotidine 5'-phosphate + H(+) = UMP + CO2 [RHEA:11596]

Not placed at a step:
Other members. Genes: SAMN06295987_102688 (A0A1U6HL97)
